Organism: Digitaria exilis
Source: MapMan bin assignment (PLAZA 5.0)

Genes assigned to this bin (2):
- Dexi7A01G0002550
- Dexi7B01G0003600

MapMan bin: Cellular respiration > oxidative phosphorylation > NADH dehydrogenase complex > non-core modules > alpha subcomplex > component NDUFA2
Identifier: 2.4.1.4.1.2
Parent bin: Cellular respiration > oxidative phosphorylation > NADH dehydrogenase complex > non-core modules > alpha subcomplex
